# Other types of O-glycan biosynthesis - Anneissia japonica (feather star)
KEGG pathway ajc00514
Organism: Anneissia japonica (feather star) (Eukaryotes > Animals > other Deuterostomes > Echinoderms)
The steps and any description are KEGG's general ones. This genome's genes are matched to them by orthology.
Class: Metabolism > Glycan biosynthesis and metabolism

O-linked glycosylation is the attachment of monosaccharides to the hydroxyl groups of amino acids, mostly serine and threonine, and is found in eukaryotes, archaea and bacteria. O-glycans exhibit diverse types of modifications where the innermost monosaccharide is N-acetylgalactosamine (map00512), mannose in mammals (map00515), and others (this map) including N-acetylglucosamine, fucose, glucose, galactose, mannose in yeast and arabinose in plants.

Reactions:
* UDP-alpha-D-galactose + Procollagen 5-hydroxy-L-lysine <=> UDP + 5-(D-Galactosyloxy)-L-lysine-procollagen (R03380, EC 2.4.1.50). Catalysed by collagen beta-1,O-galactosyltransferase: 117124948.
* UDP-N-acetyl-D-galactosamine + [Protein]-L-serine <=> UDP + Tn antigen (R05907, EC 2.4.1.41). Catalysed by polypeptide N-acetylgalactosaminyltransferase: 117116243, 117116346, 117116348, 117101688, 117120104, 117102759, 117102945, 117123813, 117107728.
* UDP-D-galactose + Tn antigen <=> UDP + Thomsen-Friedenreich antigen (R05908, EC 2.4.1.122). Catalysed by glycoprotein-N-acetylgalactosamine 3-beta-galactosyltransferase: 117112148, 117112152, 117116046.
* Dolichyl phosphate D-mannose + [Protein]-L-serine <=> Dolichyl phosphate + G13027 (R07620, EC 2.4.1.109). Catalysed by dolichyl-phosphate-mannose-protein mannosyltransferase: 117115821, 117121893.
* UDP-D-xylose + G13051 <=> UDP + G03532 (R09290, EC 2.4.2.42). Catalysed by UDP-D-xylose:beta-D-glucoside alpha-1,3-D-xylosyltransferase: 117123784, 117110330.
* GDP-L-fucose + [Protein]-L-serine <=> GDP + G13052 (R09295, EC 2.4.1.221). Catalysed by peptide-O-fucosyltransferase: 117101963, 117122226, 117106263, 117108059.
* UDP-N-acetyl-D-glucosamine + G13052 <=> UDP + G13053 (R09296, EC 2.4.1.222). Catalysed by fringe: 117111154.
* UDP-N-acetyl-D-glucosamine + [Protein]-L-serine <=> UDP + G12573 (R09304, EC 2.4.1.255). Catalysed by protein O-GlcNAc transferase: 117116295; EGF domain-specific O-GlcNAc transferase: 117107829.
* UDP-D-glucose + [Protein]-L-serine <=> UDP + G13051 (R09315, EC 2.4.1.376). Catalysed by EGF-domain serine glucosyl/xylosyltransferase: 117103889.
* UDP-D-glucose + G13052 <=> UDP + G10981 (R09316, EC 2.4.1.-). Catalysed by UDP-glucose:O-linked fucose beta-1,3-glucosyltransferase: 117116228.
